One subsystem of EMBL GEMs Paracoccus alkenifer DSM 11593, a genome-scale metabolic model of Paracoccus alkenifer DSM 11593: 11 reactions and 9 genes.
The model file names no subsystems; reactions are grouped by the subsystem or pathway that their identifiers have in BiGG, VMH, KEGG or MetaCyc, so a group may be only a fragment of its pathway.

reaction | equation | compartment | EC | gene rule | PMID
Murein D,D-carboxypeptidase (murein5p3p) (periplasm) | H2O + Two linked disacharide pentapeptide and tripeptide murein units (uncrosslinked, middle of chain) → D-Alanine + Two linked disacharide tetrapeptide and tripeptide murein units (uncrosslinked, middle of chain) | periplasm | 3.4.16.4 | WP_090845905.1 or WP_090847001.1 | -
Murein polymerizing transglycosylase | 2 Undecaprenyl-diphospho-N-acetylmuramoyl-(N-acetylglucosamine)-L-ala-D-glu-meso-2,6-diaminopimeloyl-D-ala-D-ala [cytosol] → 2 H+ [cytosol] + 2 Undecaprenyl diphosphate [cytosol] + Two linked disacharide pentapeptide murein units (uncrosslinked, middle of chain) [periplasm] | several | - | WP_090845689.1 or WP_090846455.1 or WP_090846532.1 or WP_090848486.1 or (WP_090845177.1 and WP_090848486.1) | -
Murein crosslinking transpeptidase 1A:(A2pm->D-ala) (periplasm) | Two linked disacharide pentapeptide murein units (uncrosslinked, middle of chain) → D-Alanine + Two disacharide linked murein units, pentapeptide crosslinked tetrapeptide (A2pm->D-ala) (middle of chain) | periplasm | - | WP_090846074.1 or WP_090846455.1 | -
Murein D,D-carboxypeptidase (murein5px4p) (periplasm) | H2O + Two disacharide linked murein units, pentapeptide crosslinked tetrapeptide (A2pm->D-ala) (middle of chain) → D-Alanine + Two disacharide linked murein units, tetrapeptide corsslinked tetrapeptide (A2pm->D-ala) (middle of chain) | periplasm | 3.4.16.4 | WP_090845905.1 or WP_090847001.1 | -
Murein crosslinking transpeptidase 1B:(A2pm->A2pm) (periplasm) | Two linked disacharide pentapeptide murein units (uncrosslinked, middle of chain) → D-Alanyl-D-alanine + Two disacharide linked murein units, pentapeptide corsslinked tripeptide (A2pm->A2pm) (middle of chain) | periplasm | - | WP_090846074.1 or WP_090846455.1 | -
Murein L,D-carboxypeptidase (murein5px3p) (periplasm) | H2O + Two disacharide linked murein units, pentapeptide corsslinked tripeptide (A2pm->A2pm) (middle of chain) → D-Alanyl-D-alanine + Two disacharide linked murein units, tripeptide crosslinked tripeptide (A2pm->A2pm) (middle of chain) | periplasm | 3.4.17.13 | - | -
Murein D,D-carboxypeptidase (murein5p5p) (periplasm) | H2O + Two linked disacharide pentapeptide murein units (uncrosslinked, middle of chain) → D-Alanine + Two linked disacharide pentapeptide and tetrapeptide murein units (uncrosslinked, middle of chain) | periplasm | 3.4.16.4 | WP_090845905.1 or WP_090847001.1 | -
Murein D,D-carboxypeptidase (murein5p4p) (periplasm) | H2O + Two linked disacharide pentapeptide and tetrapeptide murein units (uncrosslinked, middle of chain) → D-Alanine + Two linked disacharide tetrapeptide murein units (uncrosslinked, middle of chain) | periplasm | 3.4.16.4 | WP_090845905.1 or WP_090847001.1 | -
Murein polymerizing transglycosylase 2 (three linked units) | Undecaprenyl-diphospho-N-acetylmuramoyl-(N-acetylglucosamine)-L-ala-D-glu-meso-2,6-diaminopimeloyl-D-ala-D-ala [cytosol] + Two linked disacharide pentapeptide murein units (uncrosslinked, middle of chain) [periplasm] → H+ [cytosol] + Undecaprenyl diphosphate [cytosol] + Three linked disacharide pentapeptide murein units (uncrosslinked, middle of chain) [periplasm] | several | - | WP_090846455.1 or WP_090848336.1 or WP_090848486.1 or (WP_090845177.1 and WP_090848486.1) | -
Murein crosslinking transpeptidase 1A:(A2pm->D-ala) (periplasm) | Three linked disacharide pentapeptide murein units (uncrosslinked, middle of chain) → 2 D-Alanine + Three disacharide linked murein units (pentapeptide crosslinked tetrapeptide (A2pm->D-ala) tetrapeptide corsslinked tetrapeptide (A2pm->D-ala)) (middle of chain) | periplasm | - | WP_090846074.1 or WP_090846455.1 | -
Murein D,D-carboxypeptidase (murein5px4px4p) (periplasm) | H2O + Three disacharide linked murein units (pentapeptide crosslinked tetrapeptide (A2pm->D-ala) tetrapeptide corsslinked tetrapeptide (A2pm->D-ala)) (middle of chain) → D-Alanine + Three disacharide linked murein units (tetrapeptide crosslinked tetrapeptide (A2pm->D-ala) & tetrapeptide corsslinked tetrapeptide (A2pm->D-ala)) (middle of chain) | periplasm | 3.4.16.4 | WP_090845905.1 or WP_090847001.1 | -

Subsystem: Murein Biosynthesis